UMP biosynthesis via de novo pathway in Halorhodospira halophila SL1

Class: Pyrimidine metabolism. Proteins placed by automatic annotation (unreviewed entries).

Sub-pathway: (S)-dihydroorotate from bicarbonate
Step 1 of 3: carbamoyl-phosphate synthase (glutamine-hydrolyzing) (EC 6.3.5.5); glutaminase (EC 3.5.1.2). Genes: carA (Hhal_1776, A1WXX8)
  hydrogencarbonate + L-glutamine + 2 ATP + H2O = carbamoyl phosphate + L-glutamate + 2 ADP + phosphate + 2 H(+) [RHEA:18633]
  L-glutamine + H2O = L-glutamate + NH4(+) [RHEA:15889]
Step 1 of 3: carbamoyl-phosphate synthase (glutamine-hydrolyzing) (EC 6.3.5.5); carbamoyl-phosphate synthase (ammonia) (EC 6.3.4.16). Genes: carB (Hhal_1775, A1WXX7)
  hydrogencarbonate + L-glutamine + 2 ATP + H2O = carbamoyl phosphate + L-glutamate + 2 ADP + phosphate + 2 H(+) [RHEA:18633]
  hydrogencarbonate + NH4(+) + 2 ATP = carbamoyl phosphate + 2 ADP + phosphate + 2 H(+) [RHEA:18029]
